A KEGG organism pathway
Organism: Salegentibacter mishustinae (Prokaryotes > Bacteria > Bacteroidota > Salegentibacter)
Projected from a reference pathway through KEGG orthologs, so not all of it need apply to this organism.

Reactions:
- beta-Alanine => Pantothenate. ATP + (R)-Pantoate + beta-Alanine <=> AMP + Diphosphate + Pantothenate (R02473, EC 6.3.2.1). Catalysed by pantoate--beta-alanine ligase: panC (LDL76_04025).
- L-Aspartate => beta-Alanine. L-Aspartate <=> beta-Alanine + CO2 (R00489, EC 4.1.1.11). Catalysed by aspartate 1-decarboxylase: LDL76_04030.
- 3-Aminopropanal => beta-Alanine. 3-Aminopropanal + NAD+ + H2O <=> beta-Alanine + NADH + H+ (R00904, EC 1.2.1.3). Catalysed by aldehyde dehydrogenase (NAD+): LDL76_00215.
- 4-Aminobutyraldehyde => 4-Aminobutanoate. 4-Aminobutyraldehyde + NAD+ + H2O <=> 4-Aminobutanoate + NADH + H+ (R02549, EC 1.2.1.3). Catalysed by aldehyde dehydrogenase (NAD+): LDL76_00215.

The pathway described above: beta-Alanine metabolism - Salegentibacter mishustinae
KEGG pathway smis00410
Class: Metabolism > Metabolism of other amino acids
